Menaquinone biosynthesis in Hoyosella subflava DQS3-9A1

Class: Quinol/quinone metabolism. Proteins placed by automatic annotation (unreviewed entries).

Sub-pathway: menaquinol from 1,4-dihydroxy-2-naphthoate
Step 1 of 2: 1,4-dihydroxy-2-naphthoate polyprenyltransferase (EC 2.5.1.74). Genes: menA (AS9A_0375, F6EH10)
  an all-trans-polyprenyl diphosphate + 1,4-dihydroxy-2-naphthoate + H(+) = a 2-demethylmenaquinol + CO2 + diphosphate [RHEA:26478]
Step 2 of 2: demethylmenaquinone methyltransferase (EC 2.1.1.163). Genes: menG (AS9A_0388, F6EH23)
  a 2-demethylmenaquinol + S-adenosyl-L-methionine = a menaquinol + S-adenosyl-L-homocysteine + H(+) [RHEA:42640]

Not placed at a step:
Member: o-succinylbenzoate synthase (EC 4.2.1.113). Genes: menC (AS9A_0383, F6EH18)
  (1R,6R)-6-hydroxy-2-succinyl-cyclohexa-2,4-diene-1-carboxylate = 2-succinylbenzoate + H2O [RHEA:10196]
Member: 2-succinyl-5-enolpyruvyl-6-hydroxy-3-cyclohexene-1-carboxylic-acid synthase (EC 2.2.1.9). Genes: menD (AS9A_0385, F6EH20)
  isochorismate + 2-oxoglutarate + H(+) = 5-enolpyruvoyl-6-hydroxy-2-succinyl-cyclohex-3-ene-1-carboxylate + CO2 [RHEA:25593]
Member: 1,4-dihydroxy-2-naphthoyl-CoA synthase (EC 4.1.3.36). Genes: menB (AS9A_0380, F6EH15)
  2-succinylbenzoyl-CoA + H(+) = 1,4-dihydroxy-2-naphthoyl-CoA + H2O [RHEA:26562]
